Calvin cycle in Klebsormidium nitens

Class: Carbohydrate biosynthesis. Proteins placed by automatic annotation (unreviewed entries).

Member: phosphoribulokinase (EC 2.7.1.19). Genes: KFL_003900110 (A0A1Y1IFT5)
  D-ribulose 5-phosphate + ATP = D-ribulose 1,5-bisphosphate + ADP + H(+) [RHEA:19365]
